# Protein degradation > peptidase families > serine-type peptidase activities > chloroplast Clp-type protease complex > ClpP1/3-6 proteolytic core component

Organism: Arabidopsis thaliana
Source: MapMan bin assignment (Mercator4 X4, Ensembl Plants 39)

Genes assigned to this bin (2):
- clpP (ATP-dependent Clp protease proteolytic subunit)
- CLPP6 (CLP protease proteolytic subunit 6)

Identifier: 19.5.2.5.1
Parent bin: Protein degradation > peptidase families > serine-type peptidase activities > chloroplast Clp-type protease complex
